Pathway: Nucleotide excision repair - Helicobacter cetorum MIT 00-7128
KEGG pathway hce03420
Organism: Helicobacter cetorum MIT 00-7128 (Prokaryotes > Bacteria > Campylobacterota > Helicobacter)
Genes are placed on KEGG's reference pathway by orthology. The organism may not use every step.
Class: Genetic Information Processing > Replication and repair

Nucleotide excision repair (NER) is a mechanism to recognize and repair bulky DNA damage caused by compounds, environmental carcinogens, and exposure to UV-light. In humans hereditary defects in the NER pathway are linked to at least three diseases: xeroderma pigmentosum (XP), Cockayne syndrome (CS), and trichothiodystrophy (TTD). The repair of damaged DNA involves at least 30 polypeptides within two different sub-pathways of NER known as transcription-coupled repair (TCR-NER) and global genome repair (GGR-NER). TCR refers to the expedited repair of lesions located in the actively transcribed strand of genes by RNA polymerase II (RNAP II). In GGR-NER the first step of damage recognition involves XPC-hHR23B complex together with XPE complex (in prokaryotes, uvrAB complex). The following steps of GGR-NER and TCR-NER are similar.

## Genes
- HCW_00500: transcription-repair coupling factor [K03723; EC 5.6.2.4]
- uvrA (HCW_05530): excinuclease ABC subunit A [K03701]
- HCW_08625: excinuclease ABC subunit B [K03702]
- uvrC (HCW_06530): excinuclease ABC subunit C [K03703]
- HCW_01565: DNA helicase II [K03657; EC 5.6.2.4]
- HCW_07455: ATP-dependent DNA helicase [K03657; EC 5.6.2.4]
- ligA (HCW_06735): NAD-dependent DNA ligase LigA [K01972; EC 6.5.1.2]
